A KEGG organism pathway
Organism: Salipiger abyssi (Prokaryotes > Bacteria > Alphaproteobacteria > Salipiger)
Genes are placed on KEGG's reference pathway by orthology. The organism may not use every step.

## Reaction sequence 1
1. L-Glutamate => L-Glutamyl 5-phosphate. ATP + L-Glutamate <=> ADP + L-Glutamyl 5-phosphate (R00239, EC 2.7.2.11). Catalysed by glutamate 5-kinase: Ga0080574_TMP3958.
2. L-Glutamyl 5-phosphate => L-Glutamate 5-semialdehyde. L-Glutamate 5-semialdehyde + Orthophosphate + NADP+ <=> L-Glutamyl 5-phosphate + NADPH + H+ (R03313, EC 1.2.1.41). Catalysed by glutamate-5-semialdehyde dehydrogenase: Ga0080574_TMP3959.
3. L-Glutamate 5-semialdehyde <=> (S)-1-Pyrroline-5-carboxylate. L-Glutamate 5-semialdehyde <=> (S)-1-Pyrroline-5-carboxylate + H2O (R03314). Non-enzymatic.
4. (S)-1-Pyrroline-5-carboxylate <=> L-Proline. L-Proline + NADP+ <=> (S)-1-Pyrroline-5-carboxylate + NADPH + H+ (R01251, EC 1.5.1.2). Catalysed by pyrroline-5-carboxylate reductase: Ga0080574_TMP3053.

## Reaction sequence 2
1. L-Proline => (S)-1-Pyrroline-5-carboxylate. L-Proline + Quinone <=> (S)-1-Pyrroline-5-carboxylate + Hydroquinone (R01253, EC 1.5.5.2). Catalysed by RHH-type transcriptional regulator, proline utilization regulon repressor / proline dehydrogenase / delta 1-pyrroline-5-carboxylate dehydrogenase: Ga0080574_TMP3370.
2. (S)-1-Pyrroline-5-carboxylate <=> L-Glutamate 5-semialdehyde. L-Glutamate 5-semialdehyde <=> (S)-1-Pyrroline-5-carboxylate + H2O (R03314). Non-enzymatic.
3. L-Glutamate 5-semialdehyde => L-Glutamate. L-Glutamate 5-semialdehyde + NADP+ + H2O <=> L-Glutamate + NADPH + H+ (R13148, EC 1.2.1.88). Catalysed by RHH-type transcriptional regulator, proline utilization regulon repressor / proline dehydrogenase / delta 1-pyrroline-5-carboxylate dehydrogenase: Ga0080574_TMP3370.

## Reaction sequence 3 (genes listed for only part of it)
1. Putrescine => gamma-L-Glutamylputrescine. Reaction R07414. No gene is listed for this step.
2. gamma-L-Glutamylputrescine => gamma-Glutamyl-gamma-aminobutyraldehyde. gamma-L-Glutamylputrescine + H2O + Oxygen <=> gamma-Glutamyl-gamma-aminobutyraldehyde + Ammonia + Hydrogen peroxide (R07415, EC 1.4.3.-). Catalysed by gamma-glutamylputrescine oxidase: Ga0080574_TMP1394.
3. gamma-Glutamyl-gamma-aminobutyraldehyde => 4-(L-gamma-Glutamylamino)butanoate. gamma-Glutamyl-gamma-aminobutyraldehyde + NAD+ + H2O <=> 4-(L-gamma-Glutamylamino)butanoate + NADH + H+ (R07417, EC 1.2.1.99). Catalysed by 4-(gamma-glutamylamino)butanal dehydrogenase: Ga0080574_TMP60. Alternatively: gamma-Glutamyl-gamma-aminobutyraldehyde + NADP+ + H2O <=> 4-(L-gamma-Glutamylamino)butanoate + NADPH + H+ (R07418, EC 1.2.1.99). Catalysed by 4-(gamma-glutamylamino)butanal dehydrogenase: Ga0080574_TMP60.
4. 4-(L-gamma-Glutamylamino)butanoate => 4-Aminobutanoate. Reaction R07419. No gene is listed for this step.

## Further reactions
- Agmatine => Putrescine. Agmatine + H2O <=> Putrescine + Urea (R01157, EC 3.5.3.11). Catalysed by agmatinase: Ga0080574_TMP4229, Ga0080574_TMP4508.
- N4-Acetylaminobutanal => 4-Acetamidobutanoate. N4-Acetylaminobutanal + NAD+ + H2O <=> 4-Acetamidobutanoate + NADH + H+ (R05050, EC 1.2.1.3). Catalysed by aldehyde dehydrogenase (NAD+): Ga0080574_TMP1244, Ga0080574_TMP2900, Ga0080574_TMP2929, Ga0080574_TMP460, Ga0080574_TMP4962, Ga0080574_TMP4994.
- (S)-1-Pyrroline-5-carboxylate <=> L-Proline. L-Proline + NAD+ <=> (S)-1-Pyrroline-5-carboxylate + NADH + H+ (R01248, EC 1.5.1.2). Catalysed by pyrroline-5-carboxylate reductase: Ga0080574_TMP3053.
- L-Ornithine => Putrescine. L-Ornithine <=> Putrescine + CO2 (R00670, EC 4.1.1.17). Catalysed by ornithine decarboxylase: Ga0080574_TMP1309, Ga0080574_TMP3158.
- 4-Guanidinobutanamide => 4-Guanidinobutanoate. 4-Guanidinobutanamide + H2O <=> 4-Guanidinobutanoate + Ammonia (R03180, EC 3.5.1.4). Catalysed by amidase: Ga0080574_TMP1131, Ga0080574_TMP139, Ga0080574_TMP87.
- Octopine => L-Arginine. Octopine + H2O + Acceptor <=> L-Arginine + Pyruvate + Reduced acceptor (R12707). Catalysed by octopine oxidase subunit A: Ga0080574_TMP242; octopine oxidase subunit B: Ga0080574_TMP250.
- 4-Aminobutyraldehyde => 4-Aminobutanoate. 4-Aminobutyraldehyde + NADP+ + H2O <=> 4-Aminobutanoate + NADPH + H+ (R01986, EC 1.2.1.3). Catalysed by aldehyde dehydrogenase (NAD+): Ga0080574_TMP1244, Ga0080574_TMP2900, Ga0080574_TMP2929, Ga0080574_TMP460, Ga0080574_TMP4962, Ga0080574_TMP4994.
- 4-Aminobutyraldehyde => 4-Aminobutanoate. 4-Aminobutyraldehyde + NAD+ + H2O <=> 4-Aminobutanoate + NADH + H+ (R02549, EC 1.2.1.3). Catalysed by aldehyde dehydrogenase (NAD+): Ga0080574_TMP1244, Ga0080574_TMP2900, Ga0080574_TMP2929, Ga0080574_TMP460, Ga0080574_TMP4962, Ga0080574_TMP4994.
- Putrescine => 4-Aminobutyraldehyde. Putrescine + Pyruvate <=> 4-Aminobutyraldehyde + L-Alanine (R08714, EC 2.6.1.113). Catalysed by putrescine---pyruvate transaminase: Ga0080574_TMP2010, Ga0080574_TMP62.
- Carboxyspermidine => Spermidine. Carboxyspermidine <=> Spermidine + CO2 (R09081, EC 4.1.1.96). Catalysed by carboxynorspermidine decarboxylase: Ga0080574_TMP5140.
- Creatine => Urea + Sarcosine. Creatine + H2O <=> Sarcosine + Urea (R01566, EC 3.5.3.3). Catalysed by creatinase: Ga0080574_TMP2148.
- Creatinine <=> Creatine. Creatinine + H2O <=> Creatine (R01884, EC 3.5.2.10). Catalysed by creatinine amidohydrolase: Ga0080574_TMP3614.
- Creatinine => N-Methylhydantoin. Creatinine + H2O <=> N-Methylhydantoin + Ammonia (R02922, EC 3.5.4.21). Catalysed by cytosine/creatinine deaminase: Ga0080574_TMP2685.
- N-Methylhydantoin <=> N-Carbamoylsarcosine. ATP + N-Methylhydantoin + 2 H2O <=> ADP + Orthophosphate + N-Carbamoylsarcosine (R03187, EC 3.5.2.14). Catalysed by N-methylhydantoinase B: Ga0080574_TMP244, Ga0080574_TMP245.
- L-Glutamate 5-semialdehyde => L-Glutamate. L-Glutamate 5-semialdehyde + NAD+ + H2O <=> L-Glutamate + NADH + H+ (R00245, EC 1.2.1.88). Catalysed by RHH-type transcriptional regulator, proline utilization regulon repressor / proline dehydrogenase / delta 1-pyrroline-5-carboxylate dehydrogenase: Ga0080574_TMP3370.
- (S)-1-Pyrroline-5-carboxylate => L-Glutamate. (S)-1-Pyrroline-5-carboxylate + NAD+ + 2 H2O <=> L-Glutamate + NADH + H+ (R00707, EC 1.2.1.88). Catalysed by RHH-type transcriptional regulator, proline utilization regulon repressor / proline dehydrogenase / delta 1-pyrroline-5-carboxylate dehydrogenase: Ga0080574_TMP3370.
- L-1-Pyrroline-3-hydroxy-5-carboxylate => Hydroxyproline. Hydroxyproline + NAD+ <=> L-1-Pyrroline-3-hydroxy-5-carboxylate + NADH + H+ (R03291, EC 1.5.1.2). Catalysed by pyrroline-5-carboxylate reductase: Ga0080574_TMP3053.
- L-1-Pyrroline-3-hydroxy-5-carboxylate => Hydroxyproline. Hydroxyproline + NADP+ <=> L-1-Pyrroline-3-hydroxy-5-carboxylate + NADPH + H+ (R03293, EC 1.5.1.2). Catalysed by pyrroline-5-carboxylate reductase: Ga0080574_TMP3053.
- L-4-Hydroxyglutamate semialdehyde => L-erythro-4-Hydroxyglutamate. L-erythro-4-Hydroxyglutamate + NADH + H+ <=> L-4-Hydroxyglutamate semialdehyde + NAD+ + H2O (R05051, EC 1.2.1.88). Catalysed by RHH-type transcriptional regulator, proline utilization regulon repressor / proline dehydrogenase / delta 1-pyrroline-5-carboxylate dehydrogenase: Ga0080574_TMP3370.
- L-erythro-4-Hydroxyglutamate => (4R)-4-Hydroxy-2-oxoglutarate. L-erythro-4-Hydroxyglutamate + 2-Oxoglutarate <=> (4R)-4-Hydroxy-2-oxoglutarate + L-Glutamate (R05052, EC 2.6.1.1). Catalysed by aspartate aminotransferase: Ga0080574_TMP3364; aspartate aminotransferase: Ga0080574_TMP2692.
- L-erythro-4-Hydroxyglutamate => (4R)-4-Hydroxy-2-oxoglutarate. D-Aspartate + (4R)-4-Hydroxy-2-oxoglutarate <=> Oxaloacetate + L-erythro-4-Hydroxyglutamate (R05053, EC 2.6.1.21). Catalysed by D-alanine transaminase: Ga0080574_TMP2646.
- L-1-Pyrroline-3-hydroxy-5-carboxylate => L-erythro-4-Hydroxyglutamate. L-1-Pyrroline-3-hydroxy-5-carboxylate + NAD+ + 2 H2O <=> L-erythro-4-Hydroxyglutamate + NADH + H+ (R04444, EC 1.2.1.88). Catalysed by RHH-type transcriptional regulator, proline utilization regulon repressor / proline dehydrogenase / delta 1-pyrroline-5-carboxylate dehydrogenase: Ga0080574_TMP3370.
- L-1-Pyrroline-3-hydroxy-5-carboxylate => L-erythro-4-Hydroxyglutamate. L-1-Pyrroline-3-hydroxy-5-carboxylate + NADP+ + 2 H2O <=> L-erythro-4-Hydroxyglutamate + NADPH + H+ (R04445, EC 1.2.1.88). Catalysed by RHH-type transcriptional regulator, proline utilization regulon repressor / proline dehydrogenase / delta 1-pyrroline-5-carboxylate dehydrogenase: Ga0080574_TMP3370.
- Peptide => L-Proline. Peptide + H2O <=> L-Proline + Peptide (R00135, EC 3.4.11.5). Catalysed by proline iminopeptidase: Ga0080574_TMP2246, Ga0080574_TMP2576.
- Carboxynorspermidine => Norspermidine. Carboxynorspermidine <=> Norspermidine + CO2 (R09082, EC 4.1.1.96). Catalysed by carboxynorspermidine decarboxylase: Ga0080574_TMP5140.

## Other genes on the map
- Ga0080574_TMP2113: N-methylhydantoinase
- Ga0080574_TMP246: N-methylhydantoinase
- Ga0080574_TMP265: N-methylhydantoinase
- Ga0080574_TMP3622: N-methylhydantoinase
- Ga0080574_TMP380: N-methylhydantoinase
- Ga0080574_TMP4629: N-methylhydantoinase
- Ga0080574_TMP5149: N-methylhydantoinase
- Ga0080574_TMP2112: N-methylhydantoinase
- Ga0080574_TMP264: N-methylhydantoinase
- Ga0080574_TMP3621: N-methylhydantoinase
- Ga0080574_TMP381: N-methylhydantoinase
- Ga0080574_TMP4627: N-methylhydantoinase
- Ga0080574_TMP5148: N-methylhydantoinase

The pathway described above: Arginine and proline metabolism - Salipiger abyssi
KEGG pathway paby00330
Class: Metabolism > Amino acid metabolism

## Modules complete in this genome
- Proline biosynthesis, glutamate => proline (M00015)
- Proline degradation, proline => glutamate (M00970)
